RNA processing > RNA surveillance > exosome complex > EXO9 core complex > component RRP4
Lotus japonicus, MapMan bin assignment (PLAZA 5.0)

Identifier: 16.4.1.1.7
Parent bin: RNA processing > RNA surveillance > exosome complex > EXO9 core complex

Genes assigned to this bin (1):
- Lj1g0001578
